Acrodontium crateriforme isolate 169a
=====================================

Carbohydrate-active enzymes of this genome, by CAZy family (locus or protein name [GenBank protein]).
Taxonomy ID: 150365
Lineage: cellular organisms; Eukaryota; Opisthokonta; Fungi; Dikarya; Ascomycota; saccharomyceta; Pezizomycotina; leotiomyceta; dothideomyceta; Dothideomycetes; Dothideomycetidae; Mycosphaerellales; Teratosphaeriaceae; Acrodontium
Glycoside Hydrolases (GH) in 185 proteins; GlycosylTransferases (GT) in 92 proteins; Polysaccharide Lyases (PL) in 1 proteins; Carbohydrate Esterases (CE) in 9 proteins; Auxiliary Activitys (AA) in 29 proteins; Carbohydrate-Binding Modules (CBM) in 24 proteins

GH1 (2): R9X50_00773900 [WPH04842.1]; R9X50_00027300 [WPG97496.1]
GH2 (6): R9X50_00683100 [WPH03948.1]; R9X50_00639500 [WPH03515.1]; R9X50_00709600 [WPH04207.1]; R9X50_00185900 [WPG99054.1]; R9X50_00319400 [WPH00367.1]; R9X50_00152200 [WPG98728.1]
GH2+GH5 (1): R9X50_00416800 [WPH01329.1]
GH3 (7): R9X50_00767900 [WPH04783.1]; R9X50_00308000 [WPH00256.1]; R9X50_00126400 [WPG98473.1]; R9X50_00208800 [WPG99275.1]; R9X50_00273300 [WPG99912.1]; R9X50_00013600 [WPG97361.1]; R9X50_00028400 [WPG97507.1]
GH5 (9): R9X50_00645600 [WPH03574.1]; R9X50_00722000 [WPH04331.1]; R9X50_00342400 [WPH00594.1]; R9X50_00550100 [WPH02636.1]; R9X50_00164400 [WPG98846.1]; R9X50_00462700 [WPH01774.1]; R9X50_00101200 [WPG98224.1]; R9X50_00017400 [WPG97399.1]; R9X50_00108900 [WPG98301.1]
GH7+CBM1 (1): R9X50_00725800 [WPH04368.1]
GH13 (8): R9X50_00645500 [WPH03573.1]; R9X50_00629900 [WPH03419.1]; R9X50_00152500 [WPG98731.1]; R9X50_00348400 [WPH00654.1]; R9X50_00317900 (fragment) [WPH00353.1]; R9X50_00194800 [WPG99137.1]; R9X50_00472100 [WPH01867.1]; R9X50_00452200 [WPH01671.1]
GH13+GH133 (1): R9X50_00440500 [WPH01558.1]
GH15+CBM20 (1): R9X50_00688900 [WPH04005.1]
GH16 (12): R9X50_00775600 [WPH04859.1]; R9X50_00706600 [WPH04178.1]; R9X50_00636500 [WPH03485.1]; R9X50_00478300 [WPH01929.1]; R9X50_00551100 [WPH02646.1]; R9X50_00186400 [WPG99059.1]; R9X50_00366000 [WPH00830.1]; R9X50_00068300 [WPG97900.1]; R9X50_00073400 [WPG97951.1]; R9X50_00047300 [WPG97692.1]; R9X50_00043300 [WPG97653.1]; R9X50_00019200 [WPG97417.1]
GH17 (7): R9X50_00651100 [WPH03628.1]; R9X50_00610200 [WPH03225.1]; R9X50_00227700 [WPG99463.1]; R9X50_00521800 [WPH02355.1]; R9X50_00255400 [WPG99735.1]; R9X50_00159200 [WPG98796.1]; R9X50_00078000 [WPG97997.1]
GH18 (9): R9X50_00684400 [WPH03961.1]; R9X50_00796000 [WPH05061.1]; R9X50_00593200 [WPH03058.1]; R9X50_00434000 [WPH01494.1]; R9X50_00520900 (fragment) [WPH02346.1]; R9X50_00152300 [WPG98729.1]; R9X50_00126000 [WPG98469.1]; R9X50_00026300 [WPG97486.1]; R9X50_00084000 [WPG98055.1]
GH20 (3): R9X50_00775800 [WPH04861.1]; R9X50_00559500 (fragment) [WPH02727.1]; R9X50_00587900 [WPH03005.1]
GH25 (1): R9X50_00375800 [WPH00924.1]
GH27 (1): R9X50_00527300 [WPH02410.1]
GH27+CBM13 (1): R9X50_00533500 [WPH02471.1]
GH27+CBM35 (1): R9X50_00349500 [WPH00665.1]
GH28 (4): R9X50_00237900 [WPG99562.1]; R9X50_00159500 [WPG98799.1]; R9X50_00452300 [WPH01672.1]; R9X50_00014200 [WPG97367.1]
GH30 (1): R9X50_00620100 [WPH03324.1]
GH31 (4): R9X50_00786100 [WPH04964.1]; R9X50_00659200 [WPH03709.1]; R9X50_00124000 [WPG98450.1]; R9X50_00048600 [WPG97705.1]
GH31+CBM20+GH31 (1): R9X50_00146100 [WPG98668.1]
GH32 (3): R9X50_00707700 [WPH04189.1]; R9X50_00707900 [WPH04191.1]; R9X50_00471800 [WPH01864.1]
GH35 (3): R9X50_00770500 [WPH04809.1]; R9X50_00706300 [WPH04175.1]; R9X50_00734700 [WPH04456.1]
GH36 (1): R9X50_00511100 [WPH02255.1]
GH37 (1): R9X50_00428700 [WPH01441.1]
GH38 (1): R9X50_00388200 [WPH01047.1]
GH43 (5): R9X50_00738000 [WPH04489.1]; R9X50_00361000 [WPH00780.1]; R9X50_00582400 [WPH02952.1]; R9X50_00195400 [WPG99143.1]; R9X50_00146800 [WPG98675.1]
GH47 (6): R9X50_00693500 [WPH04051.1]; R9X50_00716100 (fragment) [WPH04272.1]; R9X50_00656300 [WPH03680.1]; R9X50_00217900 [WPG99365.1]; R9X50_00410900 [WPH01271.1]; R9X50_00214900 [WPG99335.1]
GH51 (1): R9X50_00618500 [WPH03308.1]
GH53 (1): R9X50_00205000 [WPG99239.1]
GH54 (1): R9X50_00102300 [WPG98235.1]
GH54+CBM42 (2): R9X50_00194700 [WPG99136.1]; R9X50_00097800 [WPG98192.1]
GH55 (7): R9X50_00632400 [WPH03444.1]; R9X50_00418700 (fragment) [WPH01345.1]; R9X50_00296900 (fragment) [WPH00146.1]; R9X50_00582300 [WPH02951.1]; R9X50_00418900 (fragment) [WPH01347.1]; R9X50_00418800 (fragment) [WPH01346.1]; R9X50_00469600 [WPH01842.1]
GH63 (1): R9X50_00382200 [WPH00988.1]
GH64 (4): R9X50_00683000 (fragment) [WPH03947.1]; R9X50_00682600 [WPH03943.1]; R9X50_00552100 [WPH02656.1]; R9X50_00016100 [WPG97386.1]
GH65 (1): R9X50_00580200 [WPH02932.1]
GH71 (2): R9X50_00727500 [WPH04384.1]; R9X50_00200600 (fragment) [WPG99195.1]
GH72 (4): R9X50_00728900 [WPH04398.1]; R9X50_00532900 [WPH02465.1]; R9X50_00437500 [WPH01529.1]; R9X50_00279500 [WPG99971.1]
GH72+CBM43 (1): R9X50_00718400 [WPH04295.1]
GH75 (1): R9X50_00093400 [WPG98148.1]
GH76 (9): R9X50_00607500 [WPH03199.1]; R9X50_00657100 [WPH03688.1]; R9X50_00696100 [WPH04076.1]; R9X50_00506000 [WPH02205.1]; R9X50_00465200 [WPH01799.1]; R9X50_00144500 [WPG98652.1]; R9X50_00303700 [WPH00214.1]; R9X50_00438000 [WPH01534.1]; R9X50_00050700 [WPG97726.1]
GH78 (2): R9X50_00191100 [WPG99102.1]; R9X50_00274100 [WPG99920.1]
GH79 (3): R9X50_00191200 [WPG99103.1]; R9X50_00511800 [WPH02262.1]; R9X50_00094100 [WPG98155.1]
GH81 (1): R9X50_00306500 [WPH00242.1]
GH88 (2): R9X50_00192300 [WPG99113.1]; R9X50_00093800 [WPG98152.1]
GH89 (1): R9X50_00710700 [WPH04218.1]
GH92 (5): R9X50_00504600 [WPH02191.1]; R9X50_00161800 [WPG98820.1]; R9X50_00484000 [WPH01986.1]; R9X50_00003100 (fragment) [WPG97259.1]; R9X50_00003200 (fragment) [WPG97260.1]
GH105 (1): R9X50_00100100 [WPG98214.1]
GH114 (1): R9X50_00033000 [WPG97553.1]
GH115 (1): R9X50_00599900 [WPH03124.1]
GH125 (2): R9X50_00746200 [WPH04570.1]; R9X50_00079400 [WPG98010.1]
GH127 (1): R9X50_00688000 (fragment) [WPH03996.1]
GH128 (4): R9X50_00605200 [WPH03176.1]; R9X50_00376200 [WPH00928.1]; R9X50_00344900 [WPH00619.1]; R9X50_00340100 [WPH00571.1]
GH132 (1): R9X50_00527500 [WPH02412.1]
GH135 (1): R9X50_00510700 [WPH02251.1]
GH152 (1): R9X50_00625900 [WPH03380.1]
GH154 (1): R9X50_00093900 [WPG98153.1]
GHnc (12): R9X50_00768500 [WPH04789.1]; R9X50_00711000 [WPH04221.1]; R9X50_00618100 [WPH03304.1]; R9X50_00480200 [WPH01948.1]; R9X50_00113800 [WPG98349.1]; R9X50_00162900 [WPG98831.1]; R9X50_00404600 [WPH01210.1]; R9X50_00559000 [WPH02722.1]; R9X50_00349200 (fragment) [WPH00662.1]; R9X50_00345000 [WPH00620.1]; R9X50_00392100 [WPH01086.1]; R9X50_00026200 [WPG97485.1]
GT1 (6): R9X50_00662200 [WPH03739.1]; R9X50_00605600 [WPH03180.1]; R9X50_00428900 [WPH01443.1]; R9X50_00183800 [WPG99033.1]; R9X50_00425400 [WPH01409.1]; R9X50_00316500 [WPH00340.1]
GT2 (13): R9X50_00642700 [WPH03547.1]; R9X50_00791600 [WPH05018.1]; R9X50_00500000 [WPH02145.1]; R9X50_00271600 [WPG99896.1]; R9X50_00502000 [WPH02165.1]; R9X50_00521100 [WPH02348.1]; R9X50_00464600 [WPH01793.1]; R9X50_00583900 [WPH02967.1]; R9X50_00459000 [WPH01738.1]; R9X50_00480000 [WPH01946.1]; R9X50_00038100 [WPG97602.1]; R9X50_00011500 [WPG97341.1]; R9X50_00038200 [WPG97603.1]
GT3 (1): R9X50_00128700 [WPG98496.1]
GT4 (4): R9X50_00760200 [WPH04709.1]; R9X50_00621900 [WPH03341.1]; R9X50_00360500 [WPH00775.1]; R9X50_00504900 [WPH02194.1]
GT8 (7): R9X50_00754000 [WPH04647.1]; R9X50_00188400 [WPG99079.1]; R9X50_00333700 [WPH00508.1]; R9X50_00129200 [WPG98501.1]; R9X50_00544000 [WPH02575.1]; R9X50_00492400 [WPH02069.1]; R9X50_00013000 [WPG97355.1]
GT15 (3): R9X50_00743100 [WPH04539.1]; R9X50_00135700 [WPG98565.1]; R9X50_00262100 [WPG99802.1]
GT17 (2): R9X50_00733900 [WPH04448.1]; R9X50_00547000 [WPH02605.1]
GT20 (3): R9X50_00689100 [WPH04007.1]; R9X50_00659900 [WPH03716.1]; R9X50_00315400 [WPH00329.1]
GT21 (1): R9X50_00681000 [WPH03927.1]
GT22 (4): R9X50_00111000 [WPG98321.1]; R9X50_00548100 [WPH02616.1]; R9X50_00290900 [WPH00086.1]; R9X50_00034900 [WPG97572.1]
GT24 (1): R9X50_00343300 [WPH00603.1]
GT31 (1): R9X50_00134100 [WPG98549.1]
GT32 (5): R9X50_00610900 [WPH03232.1]; R9X50_00333500 [WPH00506.1]; R9X50_00185500 [WPG99050.1]; R9X50_00362800 [WPH00798.1]; R9X50_00413100 [WPH01293.1]
GT33 (1): R9X50_00341100 [WPH00581.1]
GT34 (2): R9X50_00687600 [WPH03992.1]; R9X50_00290100 (fragment) [WPH00078.1]
GT35 (1): R9X50_00047000 [WPG97689.1]
GT39 (3): R9X50_00434400 [WPH01498.1]; R9X50_00377600 [WPH00942.1]; R9X50_00012300 [WPG97349.1]
GT41 (1): R9X50_00063700 [WPG97855.1]
GT48 (1): R9X50_00718300 [WPH04294.1]
GT50 (1): R9X50_00509000 [WPH02234.1]
GT57 (2): R9X50_00287600 [WPH00053.1]; R9X50_00567400 [WPH02806.1]
GT58 (1): R9X50_00730900 [WPH04418.1]
GT59 (1): R9X50_00105500 [WPG98267.1]
GT61 (1): R9X50_00496700 [WPH02112.1]
GT62 (4): R9X50_00748700 [WPH04595.1]; R9X50_00544400 [WPH02579.1]; R9X50_00153900 [WPG98745.1]; R9X50_00391900 [WPH01084.1]
GT66 (1): R9X50_00061600 [WPG97835.1]
GT69 (2): R9X50_00369000 [WPH00859.1]; R9X50_00576200 [WPH02894.1]
GT76 (1): R9X50_00318300 [WPH00356.1]
GT90 (3): R9X50_00782700 [WPH04930.1]; R9X50_00124200 [WPG98452.1]; R9X50_00554800 [WPH02682.1]
GTnc (15): R9X50_00735000 [WPH04459.1]; R9X50_00757400 [WPH04681.1]; R9X50_00620200 [WPH03325.1]; R9X50_00460300 [WPH01751.1]; R9X50_00511600 [WPH02260.1]; R9X50_00420500 [WPH01363.1]; R9X50_00158000 [WPG98784.1]; R9X50_00417800 [WPH01337.1]; R9X50_00586200 [WPH02990.1]; R9X50_00337900 [WPH00549.1]; R9X50_00247700 [WPG99658.1]; R9X50_00068400 [WPG97901.1]; R9X50_00078500 [WPG98002.1]; R9X50_00678800 [WPH03905.1]; R9X50_00234200 [WPG99527.1]
PL7 (1): R9X50_00581800 [WPH02947.1]
CE1 (1): R9X50_00020500 [WPG97430.1]
CE4 (1): R9X50_00144700 [WPG98654.1]
CE5 (2): R9X50_00727000 [WPH04379.1]; R9X50_00643800 [WPH03557.1]
CE8 (2): R9X50_00611000 [WPH03233.1]; R9X50_00349400 [WPH00664.1]
CE9 (2): R9X50_00605800 [WPH03182.1]; R9X50_00168800 [WPG98888.1]
CE16 (1): R9X50_00199000 (fragment) [WPG99179.1]
AA1 (11): R9X50_00646300 [WPH03581.1]; R9X50_00755400 [WPH04661.1]; R9X50_00623500 [WPH03356.1]; R9X50_00509300 [WPH02237.1]; R9X50_00130300 [WPG98512.1]; R9X50_00375400 (fragment) [WPH00920.1]; R9X50_00296400 [WPH00141.1]; R9X50_00560300 [WPH02735.1]; R9X50_00109200 [WPG98304.1]; R9X50_00098700 [WPG98200.1]; R9X50_00000400 [WPG97232.1]
AA2 (2): R9X50_00385000 [WPH01016.1]; R9X50_00306800 [WPH00245.1]
AA3 (8): R9X50_00591800 [WPH03044.1]; R9X50_00745800 [WPH04566.1]; R9X50_00386400 [WPH01030.1]; R9X50_00301200 [WPH00189.1]; R9X50_00213600 [WPG99323.1]; R9X50_00415800 [WPH01319.1]; R9X50_00402900 [WPH01193.1]; R9X50_00062300 [WPG97842.1]
AA5 (1): R9X50_00507000 [WPH02215.1]
AA6 (1): R9X50_00168700 [WPG98887.1]
AA11 (5): R9X50_00698100 [WPH04096.1]; R9X50_00641500 [WPH03535.1]; R9X50_00679400 [WPH03911.1]; R9X50_00217000 [WPG99356.1]; R9X50_00556800 [WPH02701.1]
AA12 (1): R9X50_00251100 [WPG99692.1]
CBM1 (1): R9X50_00499200 [WPH02137.1]
CBM1+GH5 (1): R9X50_00725900 [WPH04369.1]
CBM18 (1): R9X50_00328400 [WPH00455.1]
CBM18+GH16 (1): R9X50_00451200 [WPH01662.1]
CBM18+GH18 (1): R9X50_00087800 [WPG98092.1]
CBM18+GHnc (2): R9X50_00751600 [WPH04623.1]; R9X50_00316000 [WPH00335.1]
CBM21 (1): R9X50_00571700 [WPH02849.1]
CBM21+GH15 (1): R9X50_00463200 [WPH01779.1]
CBM48 (2): R9X50_00362700 [WPH00797.1]; R9X50_00435400 [WPH01508.1]
CBM48+GH13 (1): R9X50_00382500 [WPH00991.1]
CBM50 (2): R9X50_00149800 [WPG98704.1]; R9X50_00380500 [WPH00971.1]
CBM50+CBM50+CBM50 (1): R9X50_00088000 [WPG98094.1]
CBM50+CBM50+CBM50+CBM50 (1): R9X50_00761900 [WPH04724.1]